A KEGG organism pathway
Organism: Draconibacterium orientale (Prokaryotes > Bacteria > Bacteroidota > Draconibacterium)
Projected from a reference pathway through KEGG orthologs, so not all of it need apply to this organism.

## Reaction sequence 1
1. alpha-D-Glucose => alpha-D-Glucose 6-phosphate. ATP + alpha-D-Glucose <=> ADP + alpha-D-Glucose 6-phosphate (R01786, EC 2.7.1.1, 2.7.1.2). Catalysed by hexokinase: FH5T_05565; glucokinase: FH5T_07210. Alternatively: Polyphosphate + alpha-D-Glucose <=> Polyphosphate + alpha-D-Glucose 6-phosphate (R02189, EC 2.7.1.63). Catalysed by polyphosphate glucokinase: FH5T_17955.
2. alpha-D-Glucose 6-phosphate <=> D-Fructose 6-phosphate (R13199, EC 5.3.1.9). Catalysed by glucose-6-phosphate isomerase: pgi (FH5T_11635).
3. D-Fructose 6-phosphate => D-Fructose 1,6-bisphosphate. ATP + D-Fructose 6-phosphate <=> ADP + D-Fructose 1,6-bisphosphate (R00756, EC 2.7.1.11). Catalysed by 6-phosphofructokinase 1: FH5T_06180; ATP-dependent phosphofructokinase / diphosphate-dependent phosphofructokinase: FH5T_12440.
4. D-Fructose 1,6-bisphosphate <=> Glycerone phosphate + D-Glyceraldehyde 3-phosphate (R01068, EC 4.1.2.13). Catalysed by fructose-bisphosphate aldolase, class II: FH5T_07445, FH5T_07455.
5. Glycerone phosphate <=> D-Glyceraldehyde 3-phosphate. D-Glyceraldehyde 3-phosphate <=> Glycerone phosphate (R01015, EC 5.3.1.1). Catalysed by triosephosphate isomerase (TIM): FH5T_21045.
6. D-Glyceraldehyde 3-phosphate <=> 3-Phospho-D-glyceroyl phosphate. D-Glyceraldehyde 3-phosphate + Orthophosphate + NAD+ <=> 3-Phospho-D-glyceroyl phosphate + NADH + H+ (R01061, EC 1.2.1.12). Catalysed by glyceraldehyde 3-phosphate dehydrogenase (phosphorylating): FH5T_04305.
7. 3-Phospho-D-glyceroyl phosphate <=> 3-Phospho-D-glycerate. ATP + 3-Phospho-D-glycerate <=> ADP + 3-Phospho-D-glyceroyl phosphate (R01512, EC 2.7.2.3). Catalysed by phosphoglycerate kinase: pgk (FH5T_08775).
8. 3-Phospho-D-glycerate <=> 2-Phospho-D-glycerate. 2-Phospho-D-glycerate <=> 3-Phospho-D-glycerate (R01518, EC 5.4.2.11, 5.4.2.12). Catalysed by 2,3-bisphosphoglycerate-independent phosphoglycerate mutase: FH5T_09395; 2,3-bisphosphoglycerate-dependent phosphoglycerate mutase: FH5T_14520; 2,3-bisphosphoglycerate-independent phosphoglycerate mutase: FH5T_13805.
9. 2-Phospho-D-glycerate <=> Phosphoenolpyruvate. 2-Phospho-D-glycerate <=> Phosphoenolpyruvate + H2O (R00658, EC 4.2.1.11). Catalysed by enolase 1/2/3: eno (FH5T_17425).
10. Phosphoenolpyruvate => Pyruvate. ATP + Pyruvate <=> ADP + Phosphoenolpyruvate (R00200, EC 2.7.1.40). Catalysed by pyruvate kinase: FH5T_21285.

## Reaction sequence 2 (genes listed for only part of it)
1. Pyruvate + Thiamin diphosphate => 2-(alpha-Hydroxyethyl)thiamine diphosphate. Reaction R00014. No gene is listed for this step.
2. 2-(alpha-Hydroxyethyl)thiamine diphosphate + Enzyme N6-(lipoyl)lysine => [Dihydrolipoyllysine-residue acetyltransferase] S-acetyldihydrolipoyllysine + Thiamin diphosphate. Reaction R03270. No gene is listed for this step.
3. [Dihydrolipoyllysine-residue acetyltransferase] S-acetyldihydrolipoyllysine <=> Acetyl-CoA + Enzyme N6-(dihydrolipoyl)lysine. Acetyl-CoA + Enzyme N6-(dihydrolipoyl)lysine <=> CoA + [Dihydrolipoyllysine-residue acetyltransferase] S-acetyldihydrolipoyllysine (R02569, EC 2.3.1.12). Catalysed by pyruvate dehydrogenase E2 component (dihydrolipoyllysine-residue acetyltransferase): FH5T_01010.
Alternative to steps 1-3: Pyruvate => Acetyl-CoA. Pyruvate + CoA + NAD+ <=> Acetyl-CoA + CO2 + NADH + H+ (R00209, EC 1.2.1.104). Catalysed by dihydrolipoyl dehydrogenase: FH5T_01005, FH5T_12570; pyruvate dehydrogenase E2 component (dihydrolipoyllysine-residue acetyltransferase): FH5T_01010. Alternatively: 2 Reduced ferredoxin + Acetyl-CoA + CO2 + 2 H+ <=> 2 Oxidized ferredoxin + Pyruvate + CoA (R01196, EC 1.2.7.1, 1.2.7.11). Catalysed by 2-oxoglutarate/2-oxoacid ferredoxin oxidoreductase subunit alpha: FH5T_16490, FH5T_21890; 2-oxoglutarate/2-oxoacid ferredoxin oxidoreductase subunit beta: FH5T_16495, FH5T_21885; pyruvate-ferredoxin/flavodoxin oxidoreductase: FH5T_16570. Alternatively: Pyruvate + CoA + Oxidized flavodoxin <=> Acetyl-CoA + CO2 + Reduced flavodoxin (R10866, EC 1.2.8.1). Catalysed by pyruvate-ferredoxin/flavodoxin oxidoreductase: FH5T_16570.
4. Enzyme N6-(dihydrolipoyl)lysine <=> Enzyme N6-(lipoyl)lysine. Enzyme N6-(dihydrolipoyl)lysine + NAD+ <=> Enzyme N6-(lipoyl)lysine + NADH + H+ (R07618, EC 1.8.1.4). Catalysed by dihydrolipoyl dehydrogenase: FH5T_01005, FH5T_12570.

## Further reactions
Oxaloacetate => Phosphoenolpyruvate. ATP + Oxaloacetate <=> ADP + Phosphoenolpyruvate + CO2 (R00341, EC 4.1.1.49). Catalysed by phosphoenolpyruvate carboxykinase (ATP): FH5T_21270.
alpha-D-Glucose <=> beta-D-Glucose (R01602, EC 5.1.3.3). Catalysed by aldose 1-epimerase: FH5T_00625, FH5T_13245, FH5T_17365.
beta-D-Glucose => beta-D-Glucose 6-phosphate. ATP + beta-D-Glucose <=> ADP + beta-D-Glucose 6-phosphate (R01600, EC 2.7.1.1, 2.7.1.2). Catalysed by hexokinase: FH5T_05565; glucokinase: FH5T_07210.
beta-D-Glucose => beta-D-Glucose 6-phosphate. Polyphosphate + beta-D-Glucose <=> Polyphosphate + beta-D-Glucose 6-phosphate (R02187, EC 2.7.1.63). Catalysed by polyphosphate glucokinase: FH5T_17955.
alpha-D-Glucose 6-phosphate <=> beta-D-Glucose 6-phosphate (R02739, EC 5.1.3.15, 5.3.1.9). Catalysed by glucose-6-phosphate 1-epimerase: FH5T_20090; glucose-6-phosphate isomerase: pgi.
alpha-D-Glucose 6-phosphate <=> beta-D-Fructose 6-phosphate (R02740, EC 5.3.1.9). Catalysed by glucose-6-phosphate isomerase: pgi.
D-Fructose 6-phosphate <=> D-Fructose 1,6-bisphosphate. Diphosphate + D-Fructose 6-phosphate <=> Orthophosphate + D-Fructose 1,6-bisphosphate (R00764, EC 2.7.1.90). Catalysed by diphosphate-dependent phosphofructokinase: FH5T_22110; ATP-dependent phosphofructokinase / diphosphate-dependent phosphofructokinase: FH5T_12440.
Pyruvate <=> Phosphoenolpyruvate. ATP + Pyruvate + Orthophosphate <=> AMP + Phosphoenolpyruvate + Diphosphate (R00206, EC 2.7.9.1). Catalysed by pyruvate, orthophosphate dikinase: FH5T_12195.
Acetyl-CoA => Acetate. ATP + Acetate + CoA <=> ADP + Acetyl-CoA + Orthophosphate (R00229, EC 6.2.1.13). Catalysed by acetate---CoA ligase (ADP-forming): FH5T_17870.
Acetate => Acetyl-CoA. ATP + Acetate + CoA <=> AMP + Diphosphate + Acetyl-CoA (R00235, EC 6.2.1.1). Catalysed by acetyl-CoA synthetase: FH5T_15120, FH5T_20545.
D-Glucose 1-phosphate => alpha-D-Glucose. D-Glucose 1-phosphate + H2O <=> alpha-D-Glucose + Orthophosphate (R00947, EC 3.1.3.10). Catalysed by glucose-1-phosphatase: FH5T_06215.
D-Glucose 1-phosphate <=> alpha-D-Glucose 6-phosphate (R00959, EC 5.4.2.2). Catalysed by phosphoglucomutase: FH5T_16780.

This pathway is Glycolysis / Gluconeogenesis - Draconibacterium orientale.
KEGG pathway dori00010
Class: Metabolism > Carbohydrate metabolism

Glycolysis is the process of converting glucose into pyruvate and generating small amounts of ATP (energy) and NADH (reducing power). It is a central pathway that produces important precursor metabolites: six-carbon compounds of glucose-6P and fructose-6P and three-carbon compounds of glycerone-P, glyceraldehyde-3P, glycerate-3P, phosphoenolpyruvate, and pyruvate. Acetyl-CoA, another important precursor metabolite, is produced by oxidative decarboxylation of pyruvate. When the enzyme genes of this pathway are examined in completely sequenced genomes, the reaction steps of three-carbon compounds from glycerone-P to pyruvate form a conserved core module, which is found in almost all organisms and which sometimes contains operon structures in bacterial genomes. Gluconeogenesis is a synthesis pathway of glucose from noncarbohydrate precursors. It is essentially a reversal of glycolysis with minor variations of alternative paths.

## Modules complete in this genome
Glycolysis, core module involving three-carbon compounds (M00002)
Glycolysis (Embden-Meyerhof pathway), glucose => pyruvate (M00001)
Pyruvate oxidation, pyruvate => acetyl-CoA (M00307)
